# Lysine biosynthesis - Acetomicrobium mobile
KEGG pathway amo00300
Organism: Acetomicrobium mobile (Prokaryotes > Bacteria > Synergistota > Acetomicrobium)
Projected from a reference pathway through KEGG orthologs, so not all of it need apply to this organism.
Class: Metabolism > Amino acid metabolism

[Lysine biosynthesis, mediated by LysW, 2-aminoadipate => lysine (module M00031, complete in this genome)]
Step 1: L-2-Aminoadipate => LysW-gamma-L-alpha-aminoadipate. L-2-Aminoadipate + alpha-Aminoadipate carrier protein LysW + ATP <=> LysW-gamma-L-alpha-aminoadipate + ADP + Orthophosphate (R09775, EC 6.3.2.43). Catalysed by [lysine-biosynthesis-protein LysW]---L-2-aminoadipate ligase: Anamo_0990.
Step 2: LysW-gamma-L-alpha-aminoadipate => LysW-gamma-L-alpha-aminoadipyl 6-phosphate. LysW-gamma-L-alpha-aminoadipate + ATP <=> LysW-gamma-L-alpha-aminoadipyl 6-phosphate + ADP (R09776, EC 2.7.2.17). Catalysed by [amino group carrier protein]-L-2-aminoadipate/L-glutamate 6-kinase: Anamo_0988.
Step 3: LysW-gamma-L-alpha-aminoadipyl 6-phosphate => LysW-gamma-L-alpha-aminoadipate 6-semialdehyde. LysW-gamma-L-alpha-aminoadipyl 6-phosphate + NADPH + H+ <=> LysW-gamma-L-alpha-aminoadipate 6-semialdehyde + NADP+ + Orthophosphate (R09777, EC 1.2.1.103). Catalysed by [amino group carrier protein]-6-phospho-L-2-aminoadipate/5-phospho-L-glutamate reductase: Anamo_0989.
Step 4: LysW-gamma-L-alpha-aminoadipate 6-semialdehyde => LysW-gamma-L-lysine. LysW-gamma-L-alpha-aminoadipate 6-semialdehyde + L-Glutamate <=> LysW-gamma-L-lysine + 2-Oxoglutarate (R09778, EC 2.6.1.118). Catalysed by [amino-group carrier protein]-gamma-(L-lysyl/L-ornithyl)-L-glutamate aminotransferase: Anamo_0987.
Step 5: LysW-gamma-L-lysine => L-Lysine. LysW-gamma-L-lysine + H2O <=> L-Lysine + alpha-Aminoadipate carrier protein LysW (R09779, EC 3.5.1.130). Catalysed by [amino group carrier protein]-lysine/ornithine hydrolase: Anamo_0986.

[Lysine biosynthesis, acetyl-DAP pathway, aspartate => lysine (module M00525, partly present)]
Step 1: L-Aspartate => 4-Phospho-L-aspartate. ATP + L-Aspartate <=> ADP + 4-Phospho-L-aspartate (R00480, EC 2.7.2.4). Catalysed by aspartate kinase: Anamo_0415, Anamo_0978.
Step 2: 4-Phospho-L-aspartate => L-Aspartate 4-semialdehyde. L-Aspartate 4-semialdehyde + Orthophosphate + NADP+ <=> 4-Phospho-L-aspartate + NADPH + H+ (R02291, EC 1.2.1.11). Catalysed by aspartate-semialdehyde dehydrogenase: Anamo_0416.
Step 3: L-Aspartate 4-semialdehyde => (2S,4S)-4-Hydroxy-2,3,4,5-tetrahydrodipicolinate. L-Aspartate 4-semialdehyde + Pyruvate <=> (2S,4S)-4-Hydroxy-2,3,4,5-tetrahydrodipicolinate + H2O (R10147, EC 4.3.3.7). Catalysed by 4-hydroxy-tetrahydrodipicolinate synthase: Anamo_0981.
Step 4: (2S,4S)-4-Hydroxy-2,3,4,5-tetrahydrodipicolinate => 2,3,4,5-Tetrahydrodipicolinate. 2,3,4,5-Tetrahydrodipicolinate + NAD+ + H2O <=> (2S,4S)-4-Hydroxy-2,3,4,5-tetrahydrodipicolinate + NADH + H+ (R04198, EC 1.17.1.8). Catalysed by 4-hydroxy-tetrahydrodipicolinate reductase: Anamo_0980. Alternatively: 2,3,4,5-Tetrahydrodipicolinate + NADP+ + H2O <=> (2S,4S)-4-Hydroxy-2,3,4,5-tetrahydrodipicolinate + NADPH + H+ (R04199, EC 1.17.1.8). Catalysed by 4-hydroxy-tetrahydrodipicolinate reductase: Anamo_0980.
Step 5: 2,3,4,5-Tetrahydrodipicolinate => N-Acetyl-L-2-amino-6-oxopimelate. 2,3,4,5-Tetrahydrodipicolinate + Acetyl-CoA + H2O <=> N-Acetyl-L-2-amino-6-oxopimelate + CoA (R04364, EC 2.3.1.89). Catalysed by tetrahydrodipicolinate N-acetyltransferase: Anamo_0979.
Step 6: N-Acetyl-L-2-amino-6-oxopimelate => N6-Acetyl-LL-2,6-diaminoheptanedioate. Reaction R04467. No gene is listed for this step.
Step 7: N6-Acetyl-LL-2,6-diaminoheptanedioate <=> LL-2,6-Diaminoheptanedioate. Reaction R02733. No gene is listed for this step.
Step 8: LL-2,6-Diaminoheptanedioate <=> meso-2,6-Diaminoheptanedioate (R02735, EC 5.1.1.7). Catalysed by diaminopimelate epimerase: Anamo_0039.
Step 9: meso-2,6-Diaminoheptanedioate => L-Lysine. meso-2,6-Diaminoheptanedioate <=> L-Lysine + CO2 (R00451, EC 4.1.1.20). Catalysed by diaminopimelate decarboxylase: Anamo_0094.

[Further reactions]
  2-Oxoadipate <=> L-2-Aminoadipate. L-2-Aminoadipate + 2-Oxoglutarate <=> 2-Oxoadipate + L-Glutamate (R01939, EC 2.6.1.39). Catalysed by 2-aminoadipate transaminase: Anamo_1802, Anamo_2025.
  N-Succinyl-LL-2,6-diaminoheptanedioate => LL-2,6-Diaminoheptanedioate. N-Succinyl-LL-2,6-diaminoheptanedioate + H2O <=> Succinate + LL-2,6-Diaminoheptanedioate (R02734, EC 3.5.1.18). Catalysed by succinyl-diaminopimelate desuccinylase: Anamo_0364, Anamo_1949.
  meso-2,6-Diaminoheptanedioate => UDP-N-acetylmuramoyl-L-alanyl-gamma-D-glutamyl-meso-2,6-diaminopimelate. ATP + UDP-N-acetylmuramoyl-L-alanyl-D-glutamate + meso-2,6-Diaminoheptanedioate <=> ADP + Orthophosphate + UDP-N-acetylmuramoyl-L-alanyl-gamma-D-glutamyl-meso-2,6-diaminopimelate (R02788, EC 6.3.2.13). Catalysed by UDP-N-acetylmuramoyl-L-alanyl-D-glutamate--2,6-diaminopimelate ligase: Anamo_0885.
  UDP-N-acetylmuramoyl-L-alanyl-gamma-D-glutamyl-meso-2,6-diaminopimelate => UDP-N-acetylmuramoyl-L-alanyl-D-glutamyl-6-carboxy-L-lysyl-D-alanyl-D-alanine. ATP + UDP-N-acetylmuramoyl-L-alanyl-gamma-D-glutamyl-meso-2,6-diaminopimelate + D-Alanyl-D-alanine <=> ADP + Orthophosphate + UDP-N-acetylmuramoyl-L-alanyl-D-glutamyl-6-carboxy-L-lysyl-D-alanyl-D-alanine (R04617, EC 6.3.2.10). Catalysed by UDP-N-acetylmuramoyl-tripeptide--D-alanyl-D-alanine ligase: Anamo_0884.
  L-Homoserine <=> L-Aspartate 4-semialdehyde. L-Homoserine + NAD+ <=> L-Aspartate 4-semialdehyde + NADH + H+ (R01773, EC 1.1.1.3). Catalysed by homoserine dehydrogenase: Anamo_0083, Anamo_1839, Anamo_1722.
  L-Homoserine <=> L-Aspartate 4-semialdehyde. L-Homoserine + NADP+ <=> L-Aspartate 4-semialdehyde + NADPH + H+ (R01775, EC 1.1.1.3). Catalysed by homoserine dehydrogenase: Anamo_0083, Anamo_1839, Anamo_1722.

[Other genes on the map]
  Anamo_0991: lysine biosynthesis protein LysW [K05826]

[Modules complete in this genome]
  Lysine biosynthesis, mediated by LysW, 2-aminoadipate => lysine (M00031)
